RNA biosynthesis > transcriptional regulation > AHL transcription factor superfamily > clade-A transcription factor (AHL)
Arabidopsis thaliana, MapMan bin assignment (MapMan store resource 532)

Identifier: 15.5.8.1
Parent bin: RNA biosynthesis > transcriptional regulation > AHL transcription factor superfamily

Genes assigned to this bin (15):
AGF1 AGF2 AHL18 AHL19 AHL20 AHL22 AT1G14490 AT2G42940 AT4G12050 AT4G17800 AT4G22810 AT5G49700 ESC GIK SOB3
